Phosphatidylcholine biosynthesis in Capsella rubella

Organism: Capsella rubella. PlantSEED functional roles with their genes and reactions; genes were assigned by protein similarity to curated Arabidopsis enzymes.

Choline kinase (EC 2.7.1.32)
  genes: Carubv10020564m, Carubv10011655m, Carubv10001015m, Carubv10021986m
  ATP + Choline <=> ADP + H+ + Phosphocholine
Cholinephosphate cytidylyltransferase (EC 2.7.7.15)
  genes: Carubv10005379m, Carubv10023641m
  CTP + H+ + Phosphocholine <=> PPi + CDPcholine
Diacylglycerol cholinephosphotransferase (EC 2.7.8.2)
  genes: Carubv10017594m, Carubv10011704m
  CDPcholine + 1,2-Diacyl-sn-glycerol <=> CMP + H+ + Lecithin
Phosphoethanolamine N-methyltransferase (EC 2.1.1.103)
  genes: Carubv10013541m, Carubv10011038m, Carubv10008968m, Carubv10020173m
  S-Adenosyl-L-methionine + Phosphoethanolamine <=> S-Adenosyl-homocysteine + H+ + N-Methylethanolamine phosphate
  S-Adenosyl-homocysteine + H+ + Phosphocholine => S-Adenosyl-L-methionine + Phosphodimethylethanolamine
  S-Adenosyl-L-methionine + N-Methylethanolamine phosphate <=> S-Adenosyl-homocysteine + H+ + Phosphodimethylethanolamine
Phosphatidyl-N-methylethanolamine N-methyltransferase (EC 2.1.1.71)
  genes: Carubv10021063m
  S-Adenosyl-L-methionine + CPD-160 <=> S-Adenosyl-homocysteine + H+ + Lecithin
  S-Adenosyl-L-methionine + CPD-405 <=> S-Adenosyl-homocysteine + H+ + CPD-160

Class: Lipids

MetaCyc pathways covered: phosphatidylcholine biosynthesis I; phosphatidylcholine biosynthesis II; phosphatidylcholine biosynthesis III; phosphatidylcholine biosynthesis IV